Pathway: Valine, leucine and isoleucine degradation - Spermophilus citellus (European ground squirrel)
KEGG pathway scil00280
Organism: Spermophilus citellus (European ground squirrel)
The steps and any description are KEGG's general ones. This genome's genes are matched to them by orthology.
Only part of this genome's gene assignments is listed here.
Class: Metabolism > Amino acid metabolism

Propanoyl-CoA metabolism, propanoyl-CoA => succinyl-CoA (module M00741, partly present)
1. Propanoyl-CoA => (S)-Methylmalonyl-CoA. ATP + Propanoyl-CoA + HCO3- <=> ADP + Orthophosphate + (S)-Methylmalonyl-CoA (R01859, EC 6.4.1.3). Catalysed by propionyl-CoA carboxylase alpha subunit: PCCA (308651022); propionyl-CoA carboxylase beta subunit: PCCB (308653994).
2. (S)-Methylmalonyl-CoA <=> (R)-Methylmalonyl-CoA. Reaction R02765.
3. (R)-Methylmalonyl-CoA <=> Succinyl-CoA (R00833, EC 5.4.99.2). Catalysed by methylmalonyl-CoA mutase: MMUT (308650134).

Further reactions
- 4-Methyl-2-oxopentanoate + Thiamin diphosphate => 3-Methyl-1-hydroxybutyl-ThPP. 4-Methyl-2-oxopentanoate + Thiamin diphosphate <=> 3-Methyl-1-hydroxybutyl-ThPP + CO2 (R07601, EC 1.2.4.4). Catalysed by 2-oxoisovalerate dehydrogenase E1 component subunit alpha: BCKDHA (308637220).
- 3-Methyl-1-hydroxybutyl-ThPP + Enzyme N6-(lipoyl)lysine <=> [Dihydrolipoyllysine-residue (2-methylpropanoyl)transferase] S-(3-methylbutanoyl)dihydrolipoyllysine + Thiamin diphosphate (R07602, EC 1.2.4.4). Catalysed by 2-oxoisovalerate dehydrogenase E1 component subunit alpha: BCKDHA.
- Enzyme N6-(dihydrolipoyl)lysine => Enzyme N6-(lipoyl)lysine. Enzyme N6-(dihydrolipoyl)lysine + NAD+ <=> Enzyme N6-(lipoyl)lysine + NADH + H+ (R07618, EC 1.8.1.4). Catalysed by dihydrolipoyl dehydrogenase: DLD (308643606).
- 3-Methylbutanoyl-CoA => 3-Methylcrotonyl-CoA. 3-Methylbutanoyl-CoA + FAD <=> 3-Methylcrotonyl-CoA + FADH2 (R04095, EC 1.3.8.7). Catalysed by acyl-CoA dehydrogenase: ACADM (308655833).
- 3-Methylglutaconyl-CoA <=> (S)-3-Hydroxy-3-methylglutaryl-CoA. (S)-3-Hydroxy-3-methylglutaryl-CoA <=> 3-Methylglutaconyl-CoA + H2O (R02085, EC 4.2.1.18). Catalysed by methylglutaconyl-CoA hydratase: AUH (308631551).
- 3-Methyl-2-oxobutanoic acid + Thiamin diphosphate => 2-Methyl-1-hydroxypropyl-ThPP. 3-Methyl-2-oxobutanoic acid + Thiamin diphosphate <=> 2-Methyl-1-hydroxypropyl-ThPP + CO2 (R07599, EC 1.2.4.4). Catalysed by 2-oxoisovalerate dehydrogenase E1 component subunit alpha: BCKDHA.
- 2-Methyl-1-hydroxypropyl-ThPP + Enzyme N6-(lipoyl)lysine <=> [Dihydrolipoyllysine-residue (2-methylpropanoyl)transferase] S-(2-methylpropanoyl)dihydrolipoyllysine + Thiamin diphosphate (R07600, EC 1.2.4.4). Catalysed by 2-oxoisovalerate dehydrogenase E1 component subunit alpha: BCKDHA.
- (S)-3-Methyl-2-oxopentanoic acid + Thiamin diphosphate => 2-Methyl-1-hydroxybutyl-ThPP. (S)-3-Methyl-2-oxopentanoic acid + Thiamin diphosphate <=> 2-Methyl-1-hydroxybutyl-ThPP + CO2 (R07603, EC 1.2.4.4). Catalysed by 2-oxoisovalerate dehydrogenase E1 component subunit alpha: BCKDHA.
- Enzyme N6-(lipoyl)lysine + 2-Methyl-1-hydroxybutyl-ThPP => [Dihydrolipoyllysine-residue (2-methylpropanoyl)transferase] S-(2-methylbutanoyl)dihydrolipoyllysine + Thiamin diphosphate. 2-Methyl-1-hydroxybutyl-ThPP + Enzyme N6-(lipoyl)lysine <=> [Dihydrolipoyllysine-residue (2-methylpropanoyl)transferase] S-(2-methylbutanoyl)dihydrolipoyllysine + Thiamin diphosphate (R07604, EC 1.2.4.4). Catalysed by 2-oxoisovalerate dehydrogenase E1 component subunit alpha: BCKDHA.
- (S)-2-Methylbutanoyl-CoA => 2-Methylbut-2-enoyl-CoA. (S)-2-Methylbutanoyl-CoA + Acceptor <=> 2-Methylbut-2-enoyl-CoA + Reduced acceptor (R03172, EC 1.3.8.7). Catalysed by acyl-CoA dehydrogenase: ACADM.
- 2-Methylbut-2-enoyl-CoA => (2S,3S)-3-Hydroxy-2-methylbutanoyl-CoA. (2S,3S)-3-Hydroxy-2-methylbutanoyl-CoA <=> 2-Methylbut-2-enoyl-CoA + H2O (R04204, EC 4.2.1.17). Catalysed by enoyl-CoA hydratase: ECHS1 (308634253); enoyl-CoA hydratase / long-chain 3-hydroxyacyl-CoA dehydrogenase: HADHA (308632515).
- 2-Methylacetoacetyl-CoA => Propanoyl-CoA + Acetyl-CoA. Propanoyl-CoA + Acetyl-CoA <=> CoA + 2-Methylacetoacetyl-CoA (R00927, EC 2.3.1.16). Catalysed by acetyl-CoA acyltransferase 2: ACAA2 (308631498).
- Acetyl-CoA <=> Acetoacetyl-CoA. 2 Acetyl-CoA <=> CoA + Acetoacetyl-CoA (R00238, EC 2.3.1.16). Catalysed by acetyl-CoA acyltransferase 2: ACAA2.
- 2-Methylpropanoyl-CoA => 2-Methylprop-2-enoyl-CoA. 2-Methylpropanoyl-CoA + Acceptor <=> 2-Methylprop-2-enoyl-CoA + Reduced acceptor (R02661, EC 1.3.8.7). Catalysed by acyl-CoA dehydrogenase: ACADM.
- 2-Methylprop-2-enoyl-CoA => (S)-3-Hydroxyisobutyryl-CoA. 2-Methylprop-2-enoyl-CoA + H2O <=> (S)-3-Hydroxyisobutyryl-CoA (R04224, EC 4.2.1.17). Catalysed by enoyl-CoA hydratase: ECHS1; enoyl-CoA hydratase / long-chain 3-hydroxyacyl-CoA dehydrogenase: HADHA.
- (S)-3-Hydroxyisobutyryl-CoA => (S)-3-Hydroxyisobutyrate. (S)-3-Hydroxyisobutyryl-CoA + H2O <=> CoA + (S)-3-Hydroxyisobutyrate (R05064, EC 3.1.2.4). Catalysed by 3-hydroxyisobutyryl-CoA hydrolase: HIBCH (308630442).
- (S)-3-Hydroxyisobutyrate <=> (S)-Methylmalonate semialdehyde. (S)-3-Hydroxyisobutyrate + NAD+ <=> (S)-Methylmalonate semialdehyde + NADH + H+ (R05066, EC 1.1.1.31). Catalysed by 3-hydroxyisobutyrate dehydrogenase: LOC308639292 (308639292), HIBADH (308645709).
- (S)-Methylmalonate semialdehyde => Methylmalonate. (S)-Methylmalonate semialdehyde + NAD+ + H2O <=> Methylmalonate + NADH + H+ (R03869, EC 1.2.1.3). Catalysed by aldehyde dehydrogenase family 9 member A1: ALDH9A1 (308651446).
- (S)-Methylmalonate semialdehyde => Methylmalonate. Methylmalonate + Hydrogen peroxide <=> (S)-Methylmalonate semialdehyde + Oxygen + H2O (R03871, EC 1.2.3.1). Catalysed by aldehyde oxidase: AOX1 (308630784), LOC308630785 (308630785), LOC308630786 (308630786).
- 3-Methylcrotonyl-CoA <=> 3-Hydroxyisovaleryl-CoA. 3-Hydroxyisovaleryl-CoA <=> 3-Methylcrotonyl-CoA + H2O (R04137, EC 4.2.1.17). Catalysed by enoyl-CoA hydratase: ECHS1; enoyl-CoA hydratase / long-chain 3-hydroxyacyl-CoA dehydrogenase: HADHA.
- Acetoacetate <=> Acetoacetyl-CoA. Succinyl-CoA + Acetoacetate <=> Succinate + Acetoacetyl-CoA (R00410, EC 2.8.3.5). Catalysed by 3-oxoacid CoA-transferase: OXCT1 (308641225), LOC308658967 (308658967).
